Organism: Thellungiella parvula
Source: PlantRegMap
Method: promoter scan with the factor's binding motif, no further support

Genes with the motif in their promoter (155):
Tp2g09730 Tp7g14710 Tp7g20350 Tp6g01790 Tp2g16770 Tp1g20940 Tp2g15470 Tp1g40330 Tp2g30660 Tp1g38260 Tp2g18600 Tp7g30950 Tp6g27820 Tp2g29690 Tp1g00630 Tp7g12110 Tp6g03880 Tp2g30650 Tp7g16750 Tp5g29300 Tp7g11650 Tp1g28050 Tp6g21150 Tp5g26720 Tp7g01130
Tp6g12710 Tp2g08710 Tp2g22360 Tp7g24180 Tp7g14050 Tp2g13030 Tp1g01920 Tp1g34070 Tp5g10790 Tp3g01340 Tp7g12710 Tp2g00810 Tp7g00130 Tp2g09240 Tp6g15890 Tp7g24120 Tp3g27650 Tp1g38530 Tp3g02550 Tp1g11560 Tp3g19710 Tp6g38130 Tp6g32960 Tp6g35770 Tp3g05380
Tp2g08920 Tp5g32750 Tp1g27910 Tp1g07340 Tp4g15710 Tp7g37020 Tp1g18650 Tp6g24120 Tp6g26300 Tp1g20560 Tp7g33170 Tp6g40920 Tp3g28110 Tp6g04100 Tp2g23170 Tp6g01930 Tp7g19650 Tp6g03080 Tp1g41270 Tp2g21810 Tp1g15070 Tp6g00550 Tp7g05490 Tp5g01180 Tp6g19790
Tp3g02540 Tp6g09560 Tp7g15710 Tp1g40000 Tp7g01770 Tp1g17500 Tp1g05950 Tp2g12430 Tp5g25990 Tp6g31170 Tp6g07900 Tp4g14660 Tp1g14440 Tp4g00710 Tp7g30830 Tp1g00090 Tp3g10160 Tp6g21000 Tp2g12680 Tp1g39210 Tp1g36180 Tp4g16980 Tp2g14370 Tp1g15060 Tp3g07610
Tp5g12670 Tp7g22260 Tp4g27540 Tp2g06550 Tp4g22410 Tp5g19610 Tp1g10350 Tp1g35170 Tp1g13260 Tp7g17920 Tp4g21330 Tp3g12400 Tp2g20450 Tp4g24720 Tp3g08720 Tp2g11260 Tp3g14690 Tp3g20800 Tp7g18320 Tp6g39990 Tp7g27320 Tp4g27530 Tp2g12040 Tp6g30440 Tp1g20930
Tp3g15650 Tp3g16680 Tp7g13050 Tp4g27850 Tp6g31720 Tp2g22050 Tp5g04130 Tp2g29700 Tp5g35230 Tp1g00490 Tp5g34490 Tp6g27770 Tp2g01150 Tp2g29760 Tp6g25300 Tp6g18750 Tp6g06480 Tp7g00900 Tp4g10490 Tp6g26320 Tp1g14150 Tp6g29970 Tp5g00890 Tp1g01910 Tp7g18550
Tp4g13750 Tp6g24690 Tp4g15760 Tp6g33680 Tp2g12140

Regulon: Tp1g25210 targets
